# Base excision repair - Serratia rhizosphaerae
KEGG pathway srhz03410
Organism: Serratia rhizosphaerae (Prokaryotes > Bacteria > Enterobacteria > Serratia)
Genes are placed on KEGG's reference pathway by orthology. The organism may not use every step.
Class: Genetic Information Processing > Replication and repair

Base excision repair (BER) is the predominant DNA damage repair pathway for the processing of small base lesions, derived from oxidation and alkylation damages. BER is normally defined as DNA repair initiated by lesion-specific DNA glycosylases and completed by either of the two sub-pathways: short-patch BER where only one nucleotide is replaced and long-patch BER where 2-13 nucleotides are replaced. Each sub-pathway of BER relies on the formation of protein complexes that assemble at the site of the DNA lesion and facilitate repair in a coordinated fashion. This process of complex formation appears to provide an increase in specificity and efficiency to the BER pathway, thereby facilitating the maintenance of genome integrity by preventing the accumulation of highly toxic repair intermediates.

## Genes
FO014_23000: endonuclease III [K10773; EC 3.2.2.-, 4.2.99.18]
FO014_16135: uracil-DNA glycosylase [K03648; EC 3.2.2.27]
mutY (FO014_14405): A/G-specific adenine glycosylase [K03575; EC 3.2.2.31]
mutM (FO014_10510): bifunctional DNA-formamidopyrimidine glycosylase/DNA-(apurinic or apyrimidinic site) lyase [K10563; EC 3.2.2.23, 4.2.99.18]
FO014_04055: endonuclease VIII [K05522; EC 3.2.2.-, 4.2.99.18]
alkA (FO014_16785): DNA-3-methyladenine glycosylase 2 [K13529; EC 3.2.2.21]
FO014_09835: DNA-3-methyladenine glycosylase I [K01246; EC 3.2.2.20]
FO014_12910: G/U mismatch-specific DNA glycosylase [K03649; EC 3.2.2.28]
FO014_13275: hypothetical protein [K01142; EC 3.1.11.2]
xthA (FO014_20890): exodeoxyribonuclease III [K01142; EC 3.1.11.2]
FO014_18430: deoxyribonuclease IV [K01151; EC 3.1.21.2]
polA (FO014_10255): DNA polymerase I [K02335; EC 2.7.7.7]
recJ (FO014_15135): single-stranded-DNA-specific exonuclease RecJ [K07462; EC 3.1.-.-]
ligB (FO014_10370): NAD-dependent DNA ligase LigB [K01972; EC 6.5.1.2]
ligA (FO014_17190): NAD-dependent DNA ligase LigA [K01972; EC 6.5.1.2]
